# Lipid metabolism > lipid trafficking > endoplasmic reticulum-plastid lipid transfer > lipid trafficking cofactor (TGD4)

Organism: Triticum turgidum
Source: MapMan bin assignment (PLAZA 5.0)

Genes assigned to this bin (1):
- TRITD3Bv1G083340

Identifier: 5.8.2.3
Parent bin: Lipid metabolism > lipid trafficking > endoplasmic reticulum-plastid lipid transfer
